Target: SGMS1
Organism: Homo sapiens
Evidence: text mining, prediction, high-throughput screens or automatic expansion of pathway diagrams; not curated as such by hand
Identifier: Q86VZ5
Protein name: Phosphatidylcholine:ceramide cholinephosphotransferase 1

Text-mined or predicted regulation:
1. FOXA1 (Hepatocyte nuclear factor 3-alpha) regulates transcription of SGMS1 [PAZAR, DoRothEA confidence D; PMID 21572391]
2. Transcription factors without a cited paper, each regulates transcription of SGMS1: ARID3A, ATF3, ATF7, BACH2, BATF, BCL11A, BCL6, BHLHE40, CREB1, CREM, CTCFL, EBF1, FOSL1, FOXK2, FOXP1, FOXP2, GATA1, GTF2B, HMBOX1, HMGN3, IKZF1, IRF1, JUN, JUNB, JUND, MAFB, MAFG, MAX, MEF2A, MEF2C, MEIS2, MYC, NANOG, NFE2, NFKB1, NFYA, NR2F2, NRF1, PAX5, PBX2, PKNOX1, RBPJ, RUNX3, SMAD1, SNAI2, SOX6, SP1, STAT3, STAT5A, TBP, TBX21, TCF3, TCF7, TEAD4, TERF1, YY1, ZEB1, ZNF207, ZNF24 [ReMap, DoRothEA confidence D]; ATF2, ELF1, NFE2L2, ZEB2 [ARACNe-GTEx, ReMap, DoRothEA confidence C]; CEBPA, EGR1, ESR1, ETS1, GATA3, HNF4A, MITF, TAL1, TFAP2C, TP53, ZNF263 [PAZAR, DoRothEA confidence D]; CTCF [ARACNe-GTEx, PAZAR, DoRothEA confidence D]; E2F1, GATA2, RUNX1, SPI1, STAT1 [PAZAR, ReMap, DoRothEA confidence B]; E2F4 [HOCOMOCO, JASPAR, PAZAR, ReMap, DoRothEA confidence B]; FOS [JASPAR, PAZAR, ReMap, DoRothEA confidence B]; GFI1B, GRHL2, KLF1, MXI1, TFDP1 [JASPAR, ReMap, DoRothEA confidence C]; THAP1 [HOCOMOCO, ReMap, DoRothEA confidence C]